# Nutrient uptake > nitrogen assimilation > systemic nitrogen signalling > signalling polypeptide (CEP)

Organism: Lactuca sativa
Source: MapMan bin assignment (PLAZA 5.0)

Genes assigned to this bin (10):
- Lsat_1_v5_gn_4_167680
- Lsat_1_v5_gn_1_20601
- Lsat_1_v5_gn_3_91460
- Lsat_1_v5_gn_3_91901
- Lsat_1_v5_gn_6_76881
- Lsat_1_v5_gn_4_167560
- Lsat_1_v5_gn_6_113501
- Lsat_1_v5_gn_4_167580
- Lsat_1_v5_gn_3_91380
- Lsat_1_v5_gn_4_167700

Identifier: 25.1.1.1
Parent bin: Nutrient uptake > nitrogen assimilation > systemic nitrogen signalling
